Organism: Trichophyton tonsurans CBS 112818. Proteins placed by automatic annotation (unreviewed entries).

Other members. Genes: TESG_00179 (F2RMQ7), TESG_00922 (F2RPZ0), TESG_02976 (F2RVZ7), TESG_03398 (F2RX42), TESG_03946 (F2RYV7), TESG_04039 (F2RZ54), TESG_04300 (F2RZS4), TESG_04655 (F2S0Z4), TESG_04743 (F2S183), TESG_05735 (F2S456), TESG_06494 (F2S6F6), TESG_07098 (F2S861), TESG_07231 (F2S8K2), TESG_07646 (F2S9N4), TESG_07939 (F2SAP0), TESG_08060 (F2SB18)

Pathway: glycosylphosphatidylinositol-anchor biosynthesis (glycolipid biosynthesis) in Trichophyton tonsurans CBS 112818.
